MapMan bin: RNA processing > messenger ribonucleoparticle (mRNP) export > TREX/THO mRNP trafficking complex > mRNA export adaptor activities > mRNA-binding adaptor (ALY/Tho4)
Species: Brassica rapa
Database: MapMan bin assignment (PLAZA 5.0)
Identifier: 16.10.1.2.1
Parent bin: RNA processing > messenger ribonucleoparticle (mRNP) export > TREX/THO mRNP trafficking complex > mRNA export adaptor activities

Genes assigned to this bin (5):
- BraA03t09462Z
- BraA10t43798Z
- BraA04t16756Z
- BraA10t45344Z
- BraA07t30959Z
